Organism: Paraoerskovia marina. Proteins placed by automatic annotation (unreviewed entries).

Member: UDP-glucose--hexose-1-phosphate uridylyltransferase (EC 2.7.7.12). Genes: SAMN04489860_2333 (A0A1H1UZ50)
  alpha-D-galactose 1-phosphate + UDP-alpha-D-glucose = alpha-D-glucose 1-phosphate + UDP-alpha-D-galactose [RHEA:13989]
Member: UDP-glucose 4-epimerase (EC 5.1.3.2). Genes: SAMN04489860_2703 (A0A1H1W3P5)
  UDP-alpha-D-glucose = UDP-alpha-D-galactose [RHEA:22168]

Pathway: galactose metabolism (carbohydrate metabolism) in Paraoerskovia marina.
